Organism: Pseudonocardia hydrocarbonoxydans. Proteins placed by automatic annotation (unreviewed entries).

Other members. Genes: pgsA_2 (PHY01_04200, A0A4Y3WGK8), pgsA_3 (PHY01_18940, A0A4Y3WMZ7)

Pathway: phospholipid metabolism (lipid metabolism) in Pseudonocardia hydrocarbonoxydans.
